EMBL GEMs Legionella longbeachae NSW150: Putative Transporters
Organism: Legionella longbeachae NSW150
3 reactions and 2 genes.
The model file names no subsystems; reactions are grouped by the subsystem or pathway that their identifiers have in BiGG, VMH, KEGG or MetaCyc, so a group may be only a fragment of its pathway.

reaction | equation | compartment | EC | gene rule | PMID
D-galactarte transport via proton symport, reversible | D-Galactarate [extracellular space] + H+ [extracellular space] <=> D-Galactarate [cytosol] + H+ [cytosol] | several | - | LLO_RS05560 [WP_085956274_1] | -
D-glucarate transport via proton symport, reversible | D-Glucarate [extracellular space] + H+ [extracellular space] <=> D-Glucarate [cytosol] + H+ [cytosol] | several | - | LLO_RS05560 [WP_085956274_1] | -
4-aminobutyrate/glutamate antiport | 4-Aminobutanoate [cytosol] + L-Glutamate [extracellular space] <=> L-Glutamate [cytosol] + 4-Aminobutanoate [extracellular space] | several | - | LLO_RS14405 [WP_003635014_1] | -